Organism: Zostera marina
Source: MapMan bin assignment (PLAZA 5.0)

Genes assigned to this bin (1):
- Zosma01g11670

MapMan bin: Carbohydrate metabolism > starch metabolism > degradation > sugar translocation > glucose transporter (GlcT)
Identifier: 3.2.3.4.2
Parent bin: Carbohydrate metabolism > starch metabolism > degradation > sugar translocation
